Organism: Cardamine hirsuta
Source: MapMan bin assignment (PLAZA 5.0)

Genes assigned to this bin (2):
- CARHR160840
- CARHR281600

MapMan bin: Protein homeostasis > ubiquitin-proteasome system > 26S proteasome > 20S core particle > alpha-type components > component alpha type-4
Identifier: 19.2.5.1.1.4
Parent bin: Protein homeostasis > ubiquitin-proteasome system > 26S proteasome > 20S core particle > alpha-type components
